N(7)-methylguanine-tRNA biosynthesis in Roseivivax sediminis

Class: tRNA modification. Proteins placed by automatic annotation (unreviewed entries).

Member: tRNA (guanine(46)-N(7))-methyltransferase (EC 2.1.1.33). Genes: trmB (SAMN04515678_11173, A0A1I2BJD8)
  guanosine(46) in tRNA + S-adenosyl-L-methionine = N(7)-methylguanosine(46) in tRNA + S-adenosyl-L-homocysteine [RHEA:42708]
